A KEGG organism pathway
Organism: Paenibacillus xylanexedens (Prokaryotes > Bacteria > Bacilli > Paenibacillus)
Projected from a reference pathway through KEGG orthologs, so not all of it need apply to this organism.

[Genes]
- BS614_22190: endonuclease III [K10773; EC 3.2.2.-, 4.2.99.18]
- BS614_24165: uracil-DNA glycosylase [K03648; EC 3.2.2.27]
- BS614_06900: A/G-specific adenine glycosylase [K03575; EC 3.2.2.31]
- BS614_13585: DNA-formamidopyrimidine glycosylase [K10563; EC 3.2.2.23, 4.2.99.18]
- BS614_21330: endonuclease VIII [K10563; EC 3.2.2.23, 4.2.99.18]
- BS614_09535: mismatch-specific DNA-glycosylase [K03649; EC 3.2.2.28]
- BS614_25945: exodeoxyribonuclease III [K01142; EC 3.1.11.2]
- BS614_11055: deoxyribonuclease IV [K01151; EC 3.1.21.2]
- BS614_21325: endonuclease IV [K01151; EC 3.1.21.2]
- BS614_13580: DNA polymerase I [K02335; EC 2.7.7.7]
- BS614_27100: single-stranded-DNA-specific exonuclease RecJ [K07462; EC 3.1.-.-]
- BS614_30480: DNA ligase (NAD(+)) LigA [K01972; EC 6.5.1.2]

The pathway described above: Base excision repair - Paenibacillus xylanexedens
KEGG pathway pxl03410
Class: Genetic Information Processing > Replication and repair
